# OBART08G03430 targets

Organism: Oryza barthii
Source: PlantRegMap
Method: promoter scan with the factor's binding motif, no further support

Genes with the motif in their promoter (900):
OBART01G44720, OBART03G36230, OBART05G07490, OBART12G20150, OBART12G00570, OBART10G05000, OBART03G11710, OBART11G18250, OBART02G37580, OBART05G20050, OBART11G15610, OBART09G11540, OBART03G11720, OBART01G08690, OBART04G05220, OBART03G28650, OBART01G41480, OBART12G15270, OBART06G12640, OBART02G08030, OBART04G07000, OBART06G21910, OBART07G11690, OBART07G13100, OBART04G20370,
OBART01G34520, OBART12G16720, OBART05G15840, OBART10G08710, OBART05G10550, OBART04G03340, OBART06G25770, OBART06G11960, OBART08G13690, OBART09G07730, OBART05G03720, OBART10G10700, OBART04G08760, OBART12G17690, OBART06G16700, OBART12G07180, OBART03G04470, OBART05G16750, OBART09G02620, OBART12G04330, OBART03G00580, OBART05G27420, OBART01G22380, OBART11G15830, OBART06G07940,
OBART07G17180, OBART04G07580, OBART02G25680, OBART05G22410, OBART12G14710, OBART01G00550, OBART04G23420, OBART11G06200, OBART01G27090, OBART07G02200, OBART02G19550, OBART12G14570, OBART12G17550, OBART07G16450, EPlOBAG00000000168, OBART10G06290, EPlOBAG00000001208, OBART02G08140, EPlOBAG00000002777, OBART06G20680, OBART04G09200, OBART04G22420, OBART02G07630, OBART07G08000, OBART05G02000,
OBART07G14990, OBART05G05840, OBART09G08400, OBART02G23500, OBART03G23590, EPlOBAG00000001967, OBART03G21670, OBART06G06790, OBART06G11000, OBART01G00080, OBART03G19180, OBART02G04660, OBART07G21130, OBART01G39450, OBART03G12140, OBART06G21780, OBART12G03300, OBART05G06290, OBART06G02050, OBART10G17710, OBART01G29340, OBART02G34960, OBART04G25410, OBART01G18990, OBART03G13380,
OBART02G09840, OBART07G24940, OBART04G03870, OBART11G10540, OBART07G21510, OBART03G35480, OBART11G23300, OBART09G17730, EPlOBAG00000002146, OBART04G02980, OBART08G16230, OBART01G25560, OBART03G01410, OBART03G02340, OBART01G02170, OBART09G04670, OBART03G35860, OBART08G12840, OBART02G22850, OBART12G01010, OBART09G14720, OBART11G13150, OBART07G14580, OBART02G08730, OBART02G34260,
OBART10G07160, OBART05G27480, OBART10G00700, OBART06G17630, OBART03G18240, OBART01G22100, OBART01G18190, OBART05G25560, OBART02G13310, EPlOBAG00000001359, OBART04G24640, OBART01G18450, OBART05G09170, OBART10G04610, OBART05G12580, OBART12G18530, OBART07G03300, OBART12G02850, OBART05G05980, OBART10G07170, OBART08G10220, OBART03G10290, OBART01G25170, OBART09G01010, OBART01G21510,
OBART02G09760, OBART12G06550, OBART01G20820, OBART11G12010, OBART04G09000, OBART03G40750, OBART07G10950, OBART05G21850, OBART01G05960, OBART05G18020, OBART12G10220, OBART02G26540, EPlOBAG00000000469, OBART03G21320, OBART02G34290, OBART02G18400, OBART05G14180, OBART12G07270, OBART08G04500, OBART06G03990, OBART02G09530, OBART06G14790, OBART05G04490, OBART04G08310, OBART10G00440,
OBART05G22220, OBART01G25990, OBART12G10380, OBART07G07680, OBART07G20130, OBART03G27760, OBART11G10960, OBART09G17830, OBART03G38330, OBART08G06270, OBART11G01900, OBART07G05100, OBART01G32070, OBART07G08720, OBART02G01940, OBART11G04640, OBART04G09740, EPlOBAG00000000187, OBART02G22780, OBART01G38070, OBART08G08290, OBART10G18930, OBART04G24150, OBART01G32520, OBART05G04400,
OBART04G30710, OBART04G09710, OBART01G10090, OBART05G07210, OBART12G11540, OBART06G10640, OBART03G01180, OBART03G20040, OBART08G20630, OBART03G14190, OBART03G16120, OBART03G05480, OBART04G23830, OBART01G19900, OBART11G19590, OBART05G25960, OBART01G37460, OBART05G02200, OBART12G08210, OBART10G04040, OBART02G16990, OBART02G35670, OBART08G15520, OBART06G08110, OBART08G14490,
OBART01G34720, OBART12G18260, OBART05G27350, OBART05G00890, OBART10G06000, OBART08G10690, OBART09G18430, OBART08G22820, OBART08G19600, OBART11G11390, OBART12G07120, OBART02G10980, OBART10G05030, OBART02G15480, OBART09G20090, OBART01G42880, OBART03G26100, OBART10G15090, OBART07G26110, OBART01G11650, OBART05G07060, OBART06G03650, OBART03G09970, EPlOBAG00000000156, OBART02G21340,
OBART05G13240, OBART03G30800, OBART08G10100, OBART07G05140, OBART01G08560, OBART11G03950, OBART11G13120, OBART03G21280, OBART01G34980, OBART06G26100, OBART08G03320, OBART05G11310, OBART04G01340, OBART03G34210, OBART01G33080, OBART06G12230, OBART04G09920, OBART04G02690, OBART01G30330, OBART02G32140, OBART01G17750, OBART03G22710, OBART10G05900, OBART02G24260, OBART11G15410,
OBART01G06990, OBART07G09870, OBART01G37540, OBART10G05860, OBART01G37550, OBART06G07320, OBART08G09050, OBART06G13710, OBART02G02140, OBART08G10520, OBART07G01330, OBART01G38180, OBART03G36400, EPlOBAG00000002557, EPlOBAG00000000164, OBART04G10070, OBART07G24310, OBART06G20690, OBART03G22660, OBART01G26960, OBART09G01280, OBART09G09610, OBART03G39750, OBART07G04600, OBART07G25360,
OBART03G04310, OBART07G24950, EPlOBAG00000000283, OBART02G24280, OBART11G16290, OBART06G00260, OBART07G25240, OBART07G17390, OBART02G10080, EPlOBAG00000001422, OBART06G01710, OBART03G24290, OBART11G02140, OBART10G10710, OBART08G04710, OBART02G08130, OBART06G23860, EPlOBAG00000001344, OBART02G01030, OBART08G18250, OBART04G24750, EPlOBAG00000000189, OBART04G07950, OBART03G27170, OBART06G10210,
OBART11G23100, OBART04G28460, OBART12G13290, OBART06G26920, OBART01G21270, OBART08G14690, OBART07G19210, OBART02G18140, OBART02G25800, OBART11G06210, OBART12G05250, OBART10G14830, OBART06G01260, OBART07G06560, OBART02G05240, OBART06G26380, OBART08G24050, EPlOBAG00000002615, OBART01G29920, OBART03G35170, OBART02G10260, OBART08G19940, OBART02G16010, OBART03G15120, OBART11G13430,
OBART08G11910, OBART07G09660, OBART01G33830, OBART09G05390, OBART08G22840, OBART06G26990, OBART06G17740, OBART01G16160, OBART10G11140, OBART05G27620, OBART02G19100, OBART03G26090, OBART06G28190, OBART04G01470, OBART02G06320, OBART04G15510, OBART10G06780, OBART03G38090, OBART10G05200, OBART11G21930, OBART02G01560, OBART12G10750, EPlOBAG00000000529, OBART04G08700, OBART08G02440,
OBART11G03720, OBART03G04010, OBART05G01680, OBART08G23470, EPlOBAG00000002691, OBART01G22250, OBART02G19680, OBART03G02780, OBART05G07850, OBART06G21370, OBART02G27500, OBART05G13360, OBART07G19820, OBART01G28990, OBART02G28090, OBART01G32460, OBART05G21220, OBART08G23580, OBART02G03350, OBART03G34230, OBART07G03330, OBART03G13730, OBART08G13960, OBART07G01290, OBART05G17940,
OBART11G05040, OBART03G12700, OBART12G10100, OBART10G16700, OBART11G06220, OBART08G21480, OBART07G20480, OBART06G10320, OBART01G02750, OBART08G05550, EPlOBAG00000002737, OBART02G10490, OBART01G02720, OBART03G21290, OBART04G06470, OBART02G00490, OBART01G36350, OBART06G02450, OBART09G02800, OBART04G15760, OBART06G00950, OBART01G36500, EPlOBAG00000002296, OBART10G15420, OBART01G23870,
OBART09G11390, OBART02G19580, OBART09G05160, OBART08G11410, OBART10G06880, OBART12G10520, OBART09G17600, OBART06G24950, EPlOBAG00000001229, OBART07G21640, OBART01G00240, OBART08G06090, OBART10G01200, OBART05G11200, EPlOBAG00000002616, OBART03G13770, OBART03G02760, OBART08G20720, OBART03G08940, OBART07G16570, OBART05G15120, OBART02G06560, OBART04G07170, OBART07G17020, OBART02G03130,
OBART06G14130, OBART01G42110, OBART03G27790, OBART07G00370, OBART03G13360, EPlOBAG00000001069, OBART01G17600, OBART01G41760, OBART05G22510, OBART09G12090, OBART04G00060, OBART07G03510, OBART07G13180, OBART12G19880, OBART05G08620, OBART09G13550, OBART11G20680, OBART01G07210, OBART08G23820, OBART03G07940, OBART02G21470, OBART03G26520, OBART02G02150, OBART07G27530, OBART02G26020,
OBART05G27000, OBART06G02440, EPlOBAG00000001263, OBART05G17900, OBART05G06170, OBART06G08160, OBART10G01870, OBART07G22260, OBART03G12990, EPlOBAG00000001103, OBART01G10790, OBART11G15940, OBART03G41330, OBART09G11720, OBART03G32350, OBART04G10810, OBART09G15520, OBART11G21290, OBART01G41090, OBART05G12430, OBART03G15630, OBART04G02100, OBART10G08760, OBART01G32430, OBART02G15280,
OBART02G25280, OBART01G19760, OBART01G07000, OBART11G16590, OBART02G29040, OBART06G01240, OBART03G21630, OBART02G30200, OBART07G05280, EPlOBAG00000000043, OBART09G10650, OBART02G27490, OBART01G38570, OBART01G20830, OBART05G23040, OBART01G34270, OBART07G19240, OBART11G05210, OBART05G16740, OBART04G19240, OBART02G25020, OBART07G12270, OBART06G03510, OBART01G44660, OBART03G19680,
OBART02G00220, OBART02G10320, OBART04G10140, OBART04G18930, OBART11G13960, OBART10G16540, OBART10G10400, OBART04G27860, OBART02G01540, OBART04G27850, OBART03G29000, OBART04G18440, OBART03G05670, OBART07G06320, EPlOBAG00000002353, OBART03G16820, OBART10G16750, OBART09G01420, OBART03G01250, OBART03G30930, OBART06G14680, OBART05G22210, OBART03G33490, OBART04G21930, OBART01G15570,
OBART06G05790, OBART10G19020, OBART11G01530, OBART04G08990, OBART06G27730, EPlOBAG00000002702, OBART06G07330, OBART04G29100, OBART01G26280, OBART03G07720, OBART03G27740, OBART10G09870, OBART03G30950, OBART10G06670, OBART01G10060, OBART03G22700, OBART03G10260, EPlOBAG00000000877, OBART02G08010, OBART07G02140, OBART06G13090, OBART07G23020, OBART06G02810, OBART05G00560, OBART08G16020,
OBART02G25480, OBART08G16760, OBART01G12230, OBART02G30620, OBART04G13390, OBART01G40810, OBART04G22320, OBART11G18840, OBART07G12610, OBART07G27490, OBART10G10240, OBART05G10080, OBART05G03160, OBART07G02370, OBART10G04350, OBART04G26690, EPlOBAG00000002752, OBART08G02720, OBART07G13470, OBART02G27390, OBART04G28440, OBART01G21050, OBART02G34310, OBART11G04320, OBART02G21540,
OBART04G12480, OBART07G10520, OBART03G06240, OBART10G05990, OBART06G18700, OBART01G14590, OBART07G02840, OBART01G45170, OBART03G25320, OBART04G25650, OBART02G05100, OBART10G14740, OBART08G03990, OBART02G29750, OBART07G14070, OBART10G06570, OBART08G06780, OBART03G38590, OBART11G22030, OBART06G06080, OBART11G20480, OBART09G07600, OBART06G05890, OBART02G27600, OBART09G08670,
OBART04G19890, OBART07G18400, OBART05G06310, OBART02G24740, OBART06G21270, OBART10G14900, OBART11G16090, OBART02G17720, OBART05G18790, OBART05G24200, OBART04G23560, OBART10G12780, OBART03G36640, OBART12G02600, OBART07G08760, OBART03G26350, OBART01G22450, OBART09G06880, OBART04G12640, OBART01G21560, OBART01G37090, OBART10G11330, OBART05G14950, OBART03G35290, EPlOBAG00000002131,
OBART04G10690, OBART01G43450, OBART11G03670, OBART01G15500, OBART03G22670, OBART02G19060, OBART04G03240, OBART08G06400, OBART09G16130, OBART04G29450, OBART01G03140, OBART05G12570, EPlOBAG00000000344, OBART07G00940, OBART07G02230, OBART05G17820, OBART01G03650, OBART03G25120, OBART05G20760, OBART07G09080, OBART08G02490, OBART09G19810, OBART07G11100, OBART01G44710, OBART09G04110,
OBART04G18390, OBART06G18560, OBART01G04110, OBART10G04130, OBART02G25350, OBART01G35680, OBART04G27870, OBART01G01300, OBART08G21300, OBART12G18720, OBART07G25280, OBART02G13850, OBART02G17360, OBART04G04790, OBART10G00060, OBART11G20260, OBART02G04440, OBART07G03320, OBART01G07920, OBART06G11900, OBART07G12120, OBART09G01040, OBART11G03660, OBART03G40160, OBART08G12100,
OBART04G04170, OBART04G24940, OBART06G11180, OBART04G22540, OBART12G06890, OBART12G00400, OBART09G18300, OBART09G15950, OBART05G02940, OBART04G23370, OBART06G20580, OBART11G21340, OBART09G14990, OBART05G22570, OBART01G38410, OBART12G09380, OBART07G05830, OBART04G16850, OBART12G12390, OBART01G03880, OBART03G22790, OBART06G06040, OBART06G01000, OBART01G02420, OBART07G05130,
OBART11G21510, OBART08G00940, OBART04G14750, OBART03G02220, EPlOBAG00000001423, OBART07G01960, OBART02G21740, EPlOBAG00000001482, OBART11G01550, OBART02G11770, OBART09G06850, OBART08G16240, OBART06G01490, OBART04G12320, OBART05G08810, OBART03G20840, OBART06G08510, OBART11G19620, OBART11G10810, EPlOBAG00000002754, OBART02G33490, OBART05G21840, OBART04G26330, OBART09G09860, OBART08G05630,
OBART01G22170, OBART01G13060, OBART03G33930, OBART01G38860, EPlOBAG00000000445, EPlOBAG00000002666, OBART06G22300, OBART08G08920, EPlOBAG00000001239, OBART12G06500, OBART03G28810, OBART02G18050, OBART07G05470, OBART01G43250, OBART03G34200, OBART05G05010, OBART03G14610, OBART07G00090, OBART06G02410, OBART07G11700, OBART05G00290, EPlOBAG00000002564, OBART07G07690, OBART10G08620, OBART10G08800,
OBART08G23570, OBART05G04670, OBART05G16620, OBART08G12080, OBART04G25600, EPlOBAG00000002347, OBART12G01040, OBART01G22510, OBART03G36120, OBART03G10460, OBART01G14220, OBART01G10050, OBART05G16970, OBART09G05630, OBART10G07890, OBART02G22000, OBART03G07870, OBART03G38130, OBART02G28810, OBART03G30860, OBART04G02180, OBART02G13290, OBART07G16100, EPlOBAG00000002462, OBART12G13340,
OBART05G23010, OBART09G02750, OBART01G11230, OBART02G08280, OBART09G05850, OBART11G01940, OBART01G34090, OBART11G18080, OBART07G04460, OBART08G08270, OBART05G22040, OBART04G05700, OBART04G07550, OBART05G17930, OBART09G13870, OBART02G02310, OBART11G11930, OBART11G20650, OBART04G12190, OBART06G09680, EPlOBAG00000002693, OBART01G45440, OBART01G40400, OBART07G22290, OBART03G15610,
OBART09G12990, LSM8, OBART02G08840, OBART02G07410, OBART04G00860, OBART01G16500, OBART05G26900, OBART01G45530, OBART06G15650, OBART10G12430, OBART02G19530, OBART06G03870, OBART08G01220, OBART02G35570, OBART05G21410, OBART09G04400, OBART02G25560, OBART10G15500, OBART02G29550, OBART10G17470, OBART06G16120, OBART01G38260, OBART10G08600, EPlOBAG00000002473, OBART12G08040,
OBART03G39760, OBART01G16970, OBART01G42120, OBART04G01820, OBART02G06120, OBART03G21190, OBART05G18350, OBART01G02680, OBART04G28080, OBART01G11250, OBART05G27740, OBART04G08490, OBART05G15160, OBART04G02640, OBART09G13970, OBART02G32080, OBART08G12970, OBART11G13610, OBART03G24550, OBART05G00480, OBART10G16340, OBART07G25710, OBART08G17060, OBART12G17760, OBART04G08440,
OBART04G28320, OBART05G17970, OBART07G06180, OBART09G12380, OBART11G05870, EPlOBAG00000001964, OBART01G43700, OBART02G28610, OBART01G15090, OBART11G12630, OBART11G19140, OBART08G21320, OBART04G17100, OBART03G08460, OBART08G21840, OBART01G22460, OBART01G44130, OBART12G08220, OBART06G13510, OBART11G04310, OBART03G21740, OBART03G12130, OBART03G11370, OBART03G15900, OBART01G19130
